A KEGG organism pathway
Organism: Pseudomonas vanderleydeniana (Prokaryotes > Bacteria > other Gammaproteobacteria > Pseudomonas)
Derived from the reference map by orthology, which does not show that the pathway is active here.

Reaction sequence 1
1. D-Erythrose 4-phosphate <=> 4-Phospho-D-erythronate. D-Erythrose 4-phosphate + NAD+ + H2O <=> 4-Phospho-D-erythronate + NADH + H+ (R01825, EC 1.2.1.72). Catalysed by D-erythrose 4-phosphate dehydrogenase: epd (HU752_030455).
2. 4-Phospho-D-erythronate <=> 2-Oxo-3-hydroxy-4-phosphobutanoate. 4-Phospho-D-erythronate + NAD+ <=> 2-Oxo-3-hydroxy-4-phosphobutanoate + NADH + H+ (R04210, EC 1.1.1.290). Catalysed by erythronate-4-phosphate dehydrogenase: pdxB (HU752_023720).
3. 2-Oxo-3-hydroxy-4-phosphobutanoate <=> O-Phospho-4-hydroxy-L-threonine. O-Phospho-4-hydroxy-L-threonine + 2-Oxoglutarate <=> 2-Oxo-3-hydroxy-4-phosphobutanoate + L-Glutamate (R05085, EC 2.6.1.52). Catalysed by phosphoserine aminotransferase: serC (HU752_009745).
4. O-Phospho-4-hydroxy-L-threonine => 2-Amino-3-oxo-4-phosphonooxybutyrate. O-Phospho-4-hydroxy-L-threonine + NAD+ <=> 2-Amino-3-oxo-4-phosphonooxybutyrate + NADH + H+ (R05681, EC 1.1.1.262). Catalysed by 4-hydroxythreonine-4-phosphate dehydrogenase: pdxA (HU752_029685).
5. 2-Amino-3-oxo-4-phosphonooxybutyrate => 3-Amino-2-oxopropyl phosphate. 2-Amino-3-oxo-4-phosphonooxybutyrate <=> 3-Amino-2-oxopropyl phosphate + CO2 (R07406, EC 1.1.1.262). Catalysed by 4-hydroxythreonine-4-phosphate dehydrogenase: pdxA.
6. 3-Amino-2-oxopropyl phosphate => Pyridoxine phosphate. 3-Amino-2-oxopropyl phosphate + 1-Deoxy-D-xylulose 5-phosphate <=> Pyridoxine phosphate + Orthophosphate + 2 H2O (R05838, EC 2.6.99.2). Catalysed by pyridoxine 5-phosphate synthase: pdxJ (HU752_006445).
7. Pyridoxine phosphate => Pyridoxal phosphate. Pyridoxine phosphate + Oxygen <=> Hydrogen peroxide + Pyridoxal phosphate (R00278, EC 1.4.3.5). Catalysed by pyridoxamine 5'-phosphate oxidase: pdxH (HU752_026620).

Further reactions
* O-Phospho-4-hydroxy-L-threonine => 4-Hydroxy-L-threonine. O-Phospho-4-hydroxy-L-threonine + H2O <=> 4-Hydroxy-L-threonine + Orthophosphate (R05086, EC 4.2.3.1). Catalysed by threonine synthase: thrC (HU752_006580).
* Pyridoxine <=> Pyridoxal. Pyridoxine + NADP+ <=> Pyridoxal + NADPH + H+ (R01708, EC 1.1.1.65). Catalysed by pyridoxine 4-dehydrogenase: HU752_020425.
* Pyridoxal => Pyridoxal phosphate. ATP + Pyridoxal <=> ADP + Pyridoxal phosphate (R00174, EC 2.7.1.35). Catalysed by pyridoxine kinase: pdxY (HU752_000715).
* Pyridoxine <=> Pyridoxal. Pyridoxine + Oxygen <=> Pyridoxal + Hydrogen peroxide (R01711, EC 1.4.3.5). Catalysed by pyridoxamine 5'-phosphate oxidase: pdxH.
* Pyridoxine => Pyridoxine phosphate. ATP + Pyridoxine <=> ADP + Pyridoxine phosphate (R01909, EC 2.7.1.35). Catalysed by pyridoxine kinase: pdxY.
* Pyridoxamine phosphate => Pyridoxal phosphate. Pyridoxamine phosphate + H2O + Oxygen <=> Pyridoxal phosphate + Ammonia + Hydrogen peroxide (R00277, EC 1.4.3.5). Catalysed by pyridoxamine 5'-phosphate oxidase: pdxH.
* Pyridoxamine <=> Pyridoxal. Pyridoxamine + H2O + Oxygen <=> Pyridoxal + Ammonia + Hydrogen peroxide (R01710, EC 1.4.3.5). Catalysed by pyridoxamine 5'-phosphate oxidase: pdxH.
* Pyridoxamine => Pyridoxamine phosphate. ATP + Pyridoxamine <=> ADP + Pyridoxamine phosphate (R02493, EC 2.7.1.35). Catalysed by pyridoxine kinase: pdxY.

Name of this pathway: Vitamin B6 metabolism - Pseudomonas vanderleydeniana
KEGG pathway pvw00750
Class: Metabolism > Metabolism of cofactors and vitamins

Modules complete in this genome
* Pyridoxal phosphate biosynthesis, erythrose-4P => pyridoxal-P (M00124)
